Glycerophospholipid metabolism in Nitrincola lacisaponensis

Class: Membrane lipid metabolism. Proteins placed by automatic annotation (unreviewed entries).

Member: glycerol-3-phosphate dehydrogenase [NAD(P)(+)] (EC 1.1.1.94); glycerol-3-phosphate dehydrogenase (NAD(+)) (EC 1.1.1.8). Genes: gpsA (ADINL_3024, A0A063XYJ1)
  sn-glycerol 3-phosphate + NAD(+) = dihydroxyacetone phosphate + NADH + H(+) [RHEA:11092]
  sn-glycerol 3-phosphate + NADP(+) = dihydroxyacetone phosphate + NADPH + H(+) [RHEA:11096]
